Glycerol degradation via glycerol kinase pathway in Dyadobacter sediminis

Class: Polyol metabolism. Proteins placed by automatic annotation (unreviewed entries).

Sub-pathway: sn-glycerol 3-phosphate from glycerol
Step 1 of 1: glycerol kinase (EC 2.7.1.30). Genes: glpK (FEM55_23675, A0A5R9K603)
  glycerol + ATP = sn-glycerol 3-phosphate + ADP + H(+) [RHEA:21644]
